D-alanine biosynthesis in Thermacetogenium phaeum DSM 12270

Class: Amino-acid biosynthesis. Proteins placed by automatic annotation (unreviewed entries).

Sub-pathway: D-alanine from L-alanine
Step 1 of 1: alanine racemase (EC 5.1.1.1). Genes: alr1 (Tph_c18560, K4LGQ5), alr2 (Tph_c27850, K4LLW1)
  L-alanine = D-alanine [RHEA:20249]
